# Photosynthesis > photophosphorylation > photosystem I > LHC-I complex > component LHCa4

Organism: Vanilla planifolia
Source: MapMan bin assignment (PLAZA 5.0)

Genes assigned to this bin (2):
- HPP92_016485
- HPP92_016499

Identifier: 1.1.4.1.4
Parent bin: Photosynthesis > photophosphorylation > photosystem I > LHC-I complex
